# beta-Lactam resistance - Pseudomonas qingdaonensis
KEGG pathway pqi01501
Organism: Pseudomonas qingdaonensis (Prokaryotes > Bacteria > other Gammaproteobacteria > Pseudomonas)
The steps and any description are KEGG's general ones. This genome's genes are matched to them by orthology.
Only part of this genome's gene assignments is listed here.
Class: Human Diseases > Drug resistance: antimicrobial

The beta-lactam antibiotics are the most widely used group of antibiotics, which exert their effect by interfering with the structural crosslinking of peptidoglycans in bacterial cell walls. Over the past decades, a rapid increase in the number of beta-lactam-resistant clinical isolates is observed. Bacterial resistance to beta-lactam antibiotics can be achieved by any of the following strategies: producing inactivating enzymes called beta-lactamases, altering the beta-lactam targets of penicillin-binding proteins (PBPs), reducing transport of beta-lactams into the periplasmic space via changes in porins, and using the mechanisms for exclusion of beta-lactams by way of efflux pumps. Resistance may result from intrinsic properties of organisms, through gene mutations, and through plasmid- and transposon-specified genes.

Interactions and regulation (reference wiring, genes placed by orthology)
  KH389_06700 [oprD]/KH389_16945 [oprD] activates beta-Lactam antibiotics.
  beta-Lactam antibiotics inhibits KH389_25350 [mrcA], mrdA, KH389_22035 [ftsI] and the complex of ttgB + KH389_21555 [acrA] + KH389_02285 [tolC]/KH389_09705 [oprM]/KH389_13695 [oprM].
  KH389_11975 [ampC] inhibits beta-Lactam antibiotics.
  bla inhibits beta-Lactam antibiotics.

Genes
  nagZ (KH389_18510): beta-N-acetylhexosaminidase [K01207; EC 3.2.1.52]
  KH389_11975: beta-lactamase [K01467; EC 3.5.2.6]
  KH389_21555: efflux RND transporter periplasmic adaptor subunit [K03585]
  KH389_22035: penicillin-binding protein 2 [K03587; EC 3.4.16.4]
  KH389_25350: penicillin-binding protein 1A [K05366; EC 2.4.99.28, 3.4.16.4]
  mrdA (KH389_14400): penicillin-binding protein 2 [K05515; EC 3.4.16.4]
  KH389_02285: TolC family outer membrane protein [K12340]
  bla (KH389_01455): class A beta-lactamase [K17836; EC 3.5.2.6]
  KH389_06700: OprD family porin [K18093; EC 3.4.21.-]
  KH389_16945: OprD family porin [K18093; EC 3.4.21.-]
  ttgB (KH389_21560): multidrug efflux RND transporter permease subunit TtgB [K18138]
  KH389_09705: efflux transporter outer membrane subunit [K18139]
  KH389_13695: efflux transporter outer membrane subunit [K18139]
